# Protein homeostasis > autophagy > phagophore expansion > ATG8-phosphatidylethanolamine conjugation system > ATG8-maturation peptidase (ATG4)

Organism: Oryza sativa ssp. indica
Source: MapMan bin assignment (PLAZA 5.0)

Genes assigned to this bin (2):
- OsR498G0409505200.01
- OsR498G0306086100.01

Identifier: 19.3.3.4.2
Parent bin: Protein homeostasis > autophagy > phagophore expansion > ATG8-phosphatidylethanolamine conjugation system
